Pathway: Arginine and proline metabolism - Paracoccidioides lutzii Pb01
KEGG pathway pbl00330
Organism: Paracoccidioides lutzii Pb01 (Eukaryotes > Fungi > Ascomycetes > Eurotiomycetes)
Genes are placed on KEGG's reference pathway by orthology. The organism may not use every step.
Only part of this genome's gene assignments is listed here.
Class: Metabolism > Amino acid metabolism

Proline metabolism (module M00972, complete in this genome):
1. L-Ornithine <=> L-Glutamate 5-semialdehyde. L-Ornithine + 2-Oxoglutarate <=> L-Glutamate 5-semialdehyde + L-Glutamate (R00667, EC 2.6.1.13). Catalysed by ornithine--oxo-acid transaminase: PAAG_06431.
2. L-Glutamate 5-semialdehyde <=> (S)-1-Pyrroline-5-carboxylate. L-Glutamate 5-semialdehyde <=> (S)-1-Pyrroline-5-carboxylate + H2O (R03314). Non-enzymatic.
3. (S)-1-Pyrroline-5-carboxylate <=> L-Proline. L-Proline + NAD+ <=> (S)-1-Pyrroline-5-carboxylate + NADH + H+ (R01248, EC 1.5.1.2). Catalysed by pyrroline-5-carboxylate reductase: PAAG_00116. Alternatively: L-Proline + NADP+ <=> (S)-1-Pyrroline-5-carboxylate + NADPH + H+ (R01251, EC 1.5.1.2). Catalysed by pyrroline-5-carboxylate reductase: PAAG_00116.
4. L-Proline => (S)-1-Pyrroline-5-carboxylate. L-Proline + Quinone <=> (S)-1-Pyrroline-5-carboxylate + Hydroquinone (R01253, EC 1.5.5.2). Catalysed by proline dehydrogenase: PAAG_06777.

Proline biosynthesis, glutamate => proline (module M00015, complete in this genome):
1. L-Glutamate => L-Glutamyl 5-phosphate. ATP + L-Glutamate <=> ADP + L-Glutamyl 5-phosphate (R00239, EC 2.7.2.11). Catalysed by glutamate 5-kinase: PAAG_08989.
2. L-Glutamyl 5-phosphate => L-Glutamate 5-semialdehyde. L-Glutamate 5-semialdehyde + Orthophosphate + NADP+ <=> L-Glutamyl 5-phosphate + NADPH + H+ (R03313, EC 1.2.1.41). Catalysed by glutamate-5-semialdehyde dehydrogenase: PAAG_07954.
3. L-Glutamate 5-semialdehyde <=> (S)-1-Pyrroline-5-carboxylate. L-Glutamate 5-semialdehyde <=> (S)-1-Pyrroline-5-carboxylate + H2O (R03314). Non-enzymatic.
4. (S)-1-Pyrroline-5-carboxylate <=> L-Proline. Reaction R01251 (PAAG_00116), as in step 3 of module M00972.

Polyamine biosynthesis, arginine => ornithine => putrescine (module M00134, complete in this genome):
1. L-Arginine => L-Ornithine. L-Arginine + H2O <=> L-Ornithine + Urea (R00551, EC 3.5.3.1). Catalysed by arginase: PAAG_01969.
2. L-Ornithine => Putrescine. L-Ornithine <=> Putrescine + CO2 (R00670, EC 4.1.1.17). Catalysed by ornithine decarboxylase: PAAG_03153.

Polyamine biosynthesis, arginine => agmatine => putrescine => spermidine (module M00133, partly present):
1. L-Arginine => Agmatine. Reaction R00566.
2. Agmatine => Putrescine. Reaction R01157.
3. New starting compound: S-Adenosyl-L-methionine => S-Adenosylmethioninamine. S-Adenosyl-L-methionine + H+ <=> S-Adenosylmethioninamine + CO2 (R00178, EC 4.1.1.50). Catalysed by S-adenosylmethionine decarboxylase: PAAG_04279.
4. S-Adenosylmethioninamine + Putrescine => Spermidine. S-Adenosylmethioninamine + Putrescine <=> 5'-Methylthioadenosine + Spermidine (R01920, EC 2.5.1.16). Catalysed by spermidine synthase: PAAG_04443.

Further reactions:
* N4-Acetylaminobutanal => 4-Acetamidobutanoate. N4-Acetylaminobutanal + NAD+ + H2O <=> 4-Acetamidobutanoate + NADH + H+ (R05050, EC 1.2.1.3). Catalysed by aldehyde dehydrogenase (NAD+): PAAG_03221, PAAG_05249.
* L-Glutamate 5-semialdehyde => L-Glutamate. L-Glutamate 5-semialdehyde + NADP+ + H2O <=> L-Glutamate + NADPH + H+ (R13148, EC 1.2.1.88). Catalysed by 1-pyrroline-5-carboxylate dehydrogenase: PAAG_03032, PAAG_05253.
* 4-Guanidinobutanamide => 4-Guanidinobutanoate. 4-Guanidinobutanamide + H2O <=> 4-Guanidinobutanoate + Ammonia (R03180, EC 3.5.1.4). Catalysed by amidase: PAAG_01184, PAAG_03626, PAAG_03989, PAAG_04596, PAAG_05161, PAAG_06658, PAAG_01696 (PAAG_11341).
* 4-Aminobutyraldehyde => 4-Aminobutanoate. 4-Aminobutyraldehyde + NADP+ + H2O <=> 4-Aminobutanoate + NADPH + H+ (R01986, EC 1.2.1.3). Catalysed by aldehyde dehydrogenase (NAD+): PAAG_03221, PAAG_05249.
* 4-Aminobutyraldehyde => 4-Aminobutanoate. 4-Aminobutyraldehyde + NAD+ + H2O <=> 4-Aminobutanoate + NADH + H+ (R02549, EC 1.2.1.3). Catalysed by aldehyde dehydrogenase (NAD+): PAAG_03221, PAAG_05249.
* L-Glutamate 5-semialdehyde => L-Glutamate. L-Glutamate 5-semialdehyde + NAD+ + H2O <=> L-Glutamate + NADH + H+ (R00245, EC 1.2.1.88). Catalysed by 1-pyrroline-5-carboxylate dehydrogenase: PAAG_03032, PAAG_05253.
* (S)-1-Pyrroline-5-carboxylate => L-Glutamate. (S)-1-Pyrroline-5-carboxylate + NAD+ + 2 H2O <=> L-Glutamate + NADH + H+ (R00707, EC 1.2.1.88). Catalysed by 1-pyrroline-5-carboxylate dehydrogenase: PAAG_03032, PAAG_05253.
* L-1-Pyrroline-3-hydroxy-5-carboxylate => Hydroxyproline. Hydroxyproline + NAD+ <=> L-1-Pyrroline-3-hydroxy-5-carboxylate + NADH + H+ (R03291, EC 1.5.1.2). Catalysed by pyrroline-5-carboxylate reductase: PAAG_00116.
* L-1-Pyrroline-3-hydroxy-5-carboxylate => Hydroxyproline. Hydroxyproline + NADP+ <=> L-1-Pyrroline-3-hydroxy-5-carboxylate + NADPH + H+ (R03293, EC 1.5.1.2). Catalysed by pyrroline-5-carboxylate reductase: PAAG_00116.
* L-4-Hydroxyglutamate semialdehyde => L-erythro-4-Hydroxyglutamate. L-erythro-4-Hydroxyglutamate + NADH + H+ <=> L-4-Hydroxyglutamate semialdehyde + NAD+ + H2O (R05051, EC 1.2.1.88). Catalysed by 1-pyrroline-5-carboxylate dehydrogenase: PAAG_03032, PAAG_05253.
* L-erythro-4-Hydroxyglutamate => (4R)-4-Hydroxy-2-oxoglutarate. L-erythro-4-Hydroxyglutamate + 2-Oxoglutarate <=> (4R)-4-Hydroxy-2-oxoglutarate + L-Glutamate (R05052, EC 2.6.1.1). Catalysed by aspartate aminotransferase, cytoplasmic: PAAG_01144, PAAG_06506; aspartate aminotransferase, mitochondrial: PAAG_02603.
* (4R)-4-Hydroxy-2-oxoglutarate => Glyoxylate + Pyruvate. (4R)-4-Hydroxy-2-oxoglutarate <=> Pyruvate + Glyoxylate (R00471, EC 4.1.3.16). Catalysed by 4-hydroxy-2-oxoglutarate aldolase: PAAG_03143, PAAG_03793.
* L-1-Pyrroline-3-hydroxy-5-carboxylate => L-erythro-4-Hydroxyglutamate. L-1-Pyrroline-3-hydroxy-5-carboxylate + NAD+ + 2 H2O <=> L-erythro-4-Hydroxyglutamate + NADH + H+ (R04444, EC 1.2.1.88). Catalysed by 1-pyrroline-5-carboxylate dehydrogenase: PAAG_03032, PAAG_05253.
* L-1-Pyrroline-3-hydroxy-5-carboxylate => L-erythro-4-Hydroxyglutamate. L-1-Pyrroline-3-hydroxy-5-carboxylate + NADP+ + 2 H2O <=> L-erythro-4-Hydroxyglutamate + NADPH + H+ (R04445, EC 1.2.1.88). Catalysed by 1-pyrroline-5-carboxylate dehydrogenase: PAAG_03032, PAAG_05253.
* D-Proline => 1-Pyrroline-2-carboxylate. D-Proline + Oxygen <=> 1-Pyrroline-2-carboxylate + Hydrogen peroxide (R02894, EC 1.4.3.3). Catalysed by D-amino-acid oxidase: PAAG_02361.

Other genes on the map:
* PAAG_02229: guanidinobutyrase [K25365; EC 3.5.3.7, 3.5.3.10]

Modules complete in this genome:
* Polyamine biosynthesis, arginine => ornithine => putrescine (M00134)
* Proline biosynthesis, glutamate => proline (M00015)
* Proline degradation, proline => glutamate (M00970)
* Proline metabolism (M00972)
